Pathway: Other glycan degradation - Eremothecium cymbalariae
KEGG pathway erc00511
Organism: Eremothecium cymbalariae (Eukaryotes > Fungi > Ascomycetes > Saccharomycetes)
The steps and any description are KEGG's general ones. This genome's genes are matched to them by orthology.
Only part of this genome's gene assignments is listed here.
Class: Metabolism > Glycan biosynthesis and metabolism

## Genes
  Ecym_3349: Hypothetical protein [K01191; EC 3.2.1.24]
  Ecym_2778: Hypothetical protein [K01227; EC 3.2.1.96]
